Organism: Paracidovorax anthurii. Proteins placed by automatic annotation (unreviewed entries).

Sub-pathway: phenylpyruvate from prephenate
Step 1 of 1: prephenate dehydratase (EC 4.2.1.51). Genes: AX018_1010115 (A0A328ZHU4)
  prephenate + H(+) = 3-phenylpyruvate + CO2 + H2O [RHEA:21648]
Step 1 of 1: prephenate dehydratase (EC 4.2.1.51); chorismate mutase (EC 5.4.99.5). Genes: AX018_100552 (A0A328ZIL5)
  prephenate + H(+) = 3-phenylpyruvate + CO2 + H2O [RHEA:21648]
  chorismate = prephenate [RHEA:13897]

Pathway: L-phenylalanine biosynthesis (amino-acid biosynthesis) in Paracidovorax anthurii.
